One subsystem of Gut microbiome atlas model msp_0181, a genome-scale metabolic model of unclassified Marvinbryantia (metagenomic species pangenome msp_0181): 19 reactions.
The model file names no subsystems; reactions are grouped by the subsystem or pathway that their identifiers have in BiGG, VMH, KEGG or MetaCyc, so a group may be only a fragment of its pathway.

reaction | equation | compartment | EC | gene rule | PMID
Succinyl-CoA:glycine C-succinyl-transferase(decarboxylating) | CoA + L-2-Amino-acetoacetate => Acetyl-CoA + Glycine | cytosol | 2.3.1.29, 2.3.1.37 | - | -
S-Adenosyl-L-methionine:glycine methyltransferase | S-Adenosyl-L-methionine + Glycine => S-Adenosyl-homocysteine + H+ + Sarcosine | cytosol | 2.1.1.20, 2.1.1.156 | - | -
L-Threonine acetaldehyde-lyase | Glycine + Acetaldehyde => L-Threonine | cytosol | 4.1.2.5 | - | -
L-threonine ammonia-lyase | L-Threonine => NH3 + 2-Oxobutyrate | cytosol | 4.3.1.19 | - | -
L-Cystathionine Lysteine-lyase (deaminating) | H2O + Cystathionine <=> NH3 + L-Cysteine + 2-Oxobutyrate | cytosol | 4.4.1.1 | - | -
5,10-Methylenetetrahydrofolate:glycine hydroxymethyltransferase | H2O + Glycine + 5-10-Methylenetetrahydrofolate <=> L-Serine + Tetrahydrofolate | cytosol | 2.1.2.1 | - | -
L-serine ammonia-lyase | L-Serine => NH3 + Pyruvate | cytosol | 4.2.1.13, 4.3.1.15, 4.3.1.17, 4.3.1.19 | - | -
L-Serine hydro-lyase (adding indoleglycerol-phosphate) | L-Serine + Indoleglycerol phosphate => H2O + L-Tryptophan + Glyceraldehyde3-phosphate | cytosol | 4.2.1.20 | - | -
CDPdiacylglycerol:L-serine 3-O-phosphatidyltransferase | L-Serine + CDP-diacylglycerol => CMP + H+ + ps_BS | cytosol | 2.7.8.8 | - | -
ATP:L-aspartate 4-phosphotransferase | ATP + L-Aspartate + H+ <=> ADP + 4-Phospho-L-aspartate | cytosol | 2.7.2.4 | - | -
L-Aspartate-4-semialdehyde:NADP+ oxidoreductase (phosphorylating) | NADP + Phosphate + L-Aspartate4-semialdehyde <=> NADPH + 4-Phospho-L-aspartate | cytosol | 1.2.1.11 | - | -
D-Glycerate:NADP+ 2-oxidoreductase | NADH + H+ + Hydroxypyruvate => NAD + Glycerate | cytosol | 1.1.1.26, 1.1.1.29, 1.1.1.81 | - | -
D-Glycerate:NADP+ 2-oxidoreductase | NADPH + H+ + Hydroxypyruvate => NADP + Glycerate | cytosol | 1.1.1.79, 1.1.1.81 | - | -
L-Threonine:NAD+ oxidoreductase | NADH + H+ + L-2-Amino-acetoacetate => NAD + L-Threonine | cytosol | 1.1.1.103 | - | -
O-Phospho-L-homoserine phospho-lyase (adding water) | H2O + O-Phospho-L-homoserine => Phosphate + H+ + L-Threonine | cytosol | 4.2.3.1, 4.2.99.2 | - | -
3-Phosphoserine:2-oxoglutarate aminotransferase | 2-Oxoglutarate + phosphoserine <=> L-Glutamate + 3-Phosphonooxypyruvate | cytosol | 2.6.1.52 | - | -
3-Phospho-D-glycerate:NAD+ 2-oxidoreductase | NADH + H+ + 3-Phosphonooxypyruvate => NAD + 3-Phosphoglycerate | cytosol | 1.1.1.95 | - | -
L-Allothreonine acetaldehyde-lyase | L-Allothreonine => Glycine + Acetaldehyde | cytosol | 4.1.2.5 | - | -
L-2,4-diaminobutanoate carboxy-lyase | H+ + L-2,4-Diaminobutyrate => CO2 + 1,3-Propanediamine | cytosol | 4.1.1.86 | - | -

Subsystem: Glycine, serine and threonine metabolism